# Seh1l
Organism: Rattus norvegicus (translated from human by orthology)
Evidence: text mining, prediction, high-throughput screens or automatic expansion of pathway diagrams; not curated as such by hand
Identifier: A0A8I6GIZ4

Text-mined or predicted regulation:
Transcription factors without a cited paper, each regulates transcription of Seh1l: A0A8I5ZMQ8, Ets1, Foxa1, Gata3, Hnf4a, Mitf, Tfap2c [PAZAR, DoRothEA confidence D]; A6KIC0, Hbp1, Tgif2 [ReMap, DoRothEA confidence D]; E2f4 [HOCOMOCO, PAZAR, DoRothEA confidence C]; E2f6 [ENCODE-proximal]